Organism: Phyllostachys heterocycla
Source: PlantRegMap (part 2 of 3)
Method: promoter scan with the factor's binding motif, no further support

Genes with the motif in their promoter, continued:
PH01000439G0650, PH01000439G0680, PH01000439G0830, PH01000439G1000, PH01000440G0730, PH01000440G1000, PH01000441G0430, PH01000441G0550, PH01000441G0660, PH01000441G0730, PH01000442G0300, PH01000444G0380, PH01000444G0440, PH01000444G0680, PH01000445G0310, PH01000445G0400, PH01000445G0760, PH01000445G0850, PH01000447G0170, PH01000447G0520, PH01000447G0780, PH01000448G0110, PH01000448G0200, PH01000448G0300, PH01000448G0580,
PH01000448G0740, PH01000449G0020, PH01000450G0540, PH01000450G0890, PH01000455G0230, PH01000456G0070, PH01000456G0120, PH01000456G0200, PH01000456G0340, PH01000456G0500, PH01000457G0200, PH01000458G0270, PH01000458G0390, PH01000458G0420, PH01000458G0450, PH01000458G0730, PH01000459G0550, PH01000459G0610, PH01000460G0100, PH01000460G0190, PH01000460G0550, PH01000460G0740, PH01000461G0070, PH01000461G0090, PH01000461G0290,
PH01000461G0430, PH01000461G0780, PH01000462G0040, PH01000462G0610, PH01000462G0690, PH01000463G0050, PH01000463G0810, PH01000463G0920, PH01000464G0350, PH01000464G0390, PH01000464G0700, PH01000464G0860, PH01000465G0520, PH01000465G0660, PH01000466G0110, PH01000466G0960, PH01000466G1030, PH01000467G0080, PH01000467G0260, PH01000467G0640, PH01000467G0650, PH01000467G0890, PH01000468G0190, PH01000468G0490, PH01000468G0690,
PH01000468G0950, PH01000469G0150, PH01000469G0180, PH01000473G0840, PH01000474G0510, PH01000475G0360, PH01000476G0030, PH01000476G0600, PH01000477G0530, PH01000477G0740, PH01000478G0060, PH01000478G0160, PH01000479G0330, PH01000480G0260, PH01000480G0710, PH01000481G0790, PH01000482G0160, PH01000482G0850, PH01000484G0080, PH01000484G0350, PH01000486G0170, PH01000487G0590, PH01000487G0940, PH01000489G0310, PH01000489G0400,
PH01000489G0550, PH01000489G0830, PH01000490G0040, PH01000490G0360, PH01000490G0980, PH01000491G0110, PH01000491G0460, PH01000492G0610, PH01000493G0280, PH01000493G0880, PH01000494G0860, PH01000494G0890, PH01000495G0210, PH01000496G0250, PH01000496G0690, PH01000496G0710, PH01000496G0950, PH01000497G0250, PH01000497G0880, PH01000498G0710, PH01000500G0280, PH01000500G0550, PH01000501G0350, PH01000501G0450, PH01000501G0660,
PH01000502G0390, PH01000502G0660, PH01000502G0840, PH01000502G0910, PH01000503G0270, PH01000503G0730, PH01000503G0850, PH01000503G0870, PH01000505G0670, PH01000506G0450, PH01000507G0250, PH01000507G1050, PH01000509G0870, PH01000510G0170, PH01000510G0180, PH01000511G0150, PH01000511G0680, PH01000511G0920, PH01000512G0460, PH01000513G0120, PH01000513G0300, PH01000513G0590, PH01000513G0690, PH01000514G0270, PH01000515G0560,
PH01000516G0350, PH01000517G0580, PH01000519G0370, PH01000521G0110, PH01000521G0120, PH01000522G0230, PH01000523G0240, PH01000523G0440, PH01000523G0450, PH01000523G0480, PH01000524G0030, PH01000524G0090, PH01000524G0140, PH01000524G0160, PH01000524G0460, PH01000524G0490, PH01000524G0520, PH01000525G0040, PH01000525G0630, PH01000526G0100, PH01000526G0260, PH01000526G0380, PH01000527G0020, PH01000527G0320, PH01000527G0610,
PH01000528G0980, PH01000529G0230, PH01000529G0560, PH01000529G0830, PH01000530G0220, PH01000530G0310, PH01000530G0360, PH01000530G0450, PH01000530G0600, PH01000530G0880, PH01000531G0070, PH01000531G0200, PH01000531G0210, PH01000531G0510, PH01000532G0260, PH01000532G0330, PH01000532G0440, PH01000532G0700, PH01000533G0640, PH01000533G0940, PH01000534G0410, PH01000535G0090, PH01000535G0180, PH01000535G0510, PH01000535G0790,
PH01000536G0010, PH01000537G0430, PH01000537G0870, PH01000537G0940, PH01000538G0260, PH01000538G0680, PH01000541G0730, PH01000542G0140, PH01000542G0540, PH01000543G0050, PH01000543G0180, PH01000543G0370, PH01000543G0410, PH01000543G0520, PH01000544G0520, PH01000545G0390, PH01000545G0990, PH01000546G0810, PH01000546G0830, PH01000548G0170, PH01000548G0610, PH01000548G0650, PH01000549G0160, PH01000551G0190, PH01000551G0210,
PH01000552G0510, PH01000553G0030, PH01000553G0250, PH01000553G0300, PH01000553G0340, PH01000553G0600, PH01000553G0640, PH01000554G0460, PH01000554G0580, PH01000555G0340, PH01000556G0320, PH01000556G0420, PH01000556G0600, PH01000557G0140, PH01000557G0280, PH01000558G0760, PH01000558G0790, PH01000559G0330, PH01000560G0630, PH01000560G0860, PH01000561G0620, PH01000562G0620, PH01000562G0630, PH01000562G0840, PH01000562G0860,
PH01000566G0290, PH01000566G0340, PH01000567G0470, PH01000568G0640, PH01000569G0510, PH01000570G0480, PH01000571G0460, PH01000571G0680, PH01000571G0710, PH01000572G0710, PH01000575G0040, PH01000578G0420, PH01000578G0450, PH01000579G0490, PH01000580G0830, PH01000581G0390, PH01000581G0400, PH01000581G0780, PH01000581G0810, PH01000581G0860, PH01000582G0700, PH01000583G0440, PH01000583G0460, PH01000583G0590, PH01000583G0630,
PH01000584G0130, PH01000585G0370, PH01000585G0470, PH01000585G0580, PH01000585G0690, PH01000585G0710, PH01000585G0750, PH01000587G0060, PH01000587G0520, PH01000587G0530, PH01000587G0540, PH01000587G0930, PH01000588G0480, PH01000588G0680, PH01000589G0060, PH01000589G0300, PH01000589G0320, PH01000589G0720, PH01000589G0920, PH01000591G0530, PH01000591G0880, PH01000592G0530, PH01000592G0720, PH01000593G0720, PH01000594G0190,
PH01000594G0200, PH01000594G0210, PH01000594G0730, PH01000595G0290, PH01000596G0130, PH01000597G0350, PH01000597G0660, PH01000599G0060, PH01000599G0590, PH01000600G0200, PH01000600G0380, PH01000600G0470, PH01000602G0100, PH01000602G0110, PH01000602G0260, PH01000602G0360, PH01000605G0330, PH01000606G0010, PH01000606G0260, PH01000606G0560, PH01000606G0570, PH01000607G0360, PH01000608G0120, PH01000608G0430, PH01000608G0840,
PH01000609G0020, PH01000610G0280, PH01000612G0250, PH01000612G0280, PH01000613G0520, PH01000614G0160, PH01000614G0220, PH01000614G0650, PH01000615G0020, PH01000615G0250, PH01000617G0170, PH01000620G0300, PH01000620G0720, PH01000621G0080, PH01000621G0310, PH01000621G0610, PH01000622G0470, PH01000622G0670, PH01000622G0790, PH01000623G0070, PH01000623G0180, PH01000623G0200, PH01000624G0460, PH01000625G0190, PH01000625G0750,
PH01000626G0040, PH01000626G0430, PH01000626G0750, PH01000627G0380, PH01000628G0100, PH01000629G0150, PH01000629G0170, PH01000630G0360, PH01000630G0420, PH01000630G0530, PH01000630G0640, PH01000631G0590, PH01000632G0250, PH01000632G0280, PH01000632G0430, PH01000632G0450, PH01000632G0580, PH01000632G0810, PH01000634G0360, PH01000634G0560, PH01000635G0170, PH01000635G0290, PH01000635G0370, PH01000636G0110, PH01000636G0290,
PH01000637G0310, PH01000637G0320, PH01000638G0270, PH01000638G0340, PH01000642G0360, PH01000642G0510, PH01000642G0730, PH01000642G0760, PH01000644G0650, PH01000645G0010, PH01000646G0010, PH01000646G0420, PH01000646G0440, PH01000647G0370, PH01000648G0180, PH01000648G0220, PH01000648G0550, PH01000648G0840, PH01000649G0100, PH01000650G0610, PH01000650G0620, PH01000651G0160, PH01000652G0130, PH01000653G0020, PH01000654G0050,
PH01000654G0340, PH01000656G0670, PH01000657G0130, PH01000659G0130, PH01000660G0070, PH01000660G0240, PH01000660G0670, PH01000661G0030, PH01000661G0750, PH01000662G0640, PH01000664G0660, PH01000665G0440, PH01000665G0470, PH01000665G0570, PH01000666G0360, PH01000666G0480, PH01000666G0660, PH01000666G0820, PH01000666G0830, PH01000667G0350, PH01000668G0620, PH01000669G0160, PH01000669G0540, PH01000670G0130, PH01000670G0190,
PH01000670G0270, PH01000672G0740, PH01000673G0230, PH01000674G0660, PH01000674G0730, PH01000676G0500, PH01000677G0430, PH01000677G0490, PH01000678G0460, PH01000678G0660, PH01000679G0070, PH01000679G0470, PH01000679G0760, PH01000680G0550, PH01000681G0300, PH01000682G0190, PH01000682G0260, PH01000682G0540, PH01000683G0630, PH01000684G0090, PH01000684G0410, PH01000685G0220, PH01000685G0370, PH01000685G0570, PH01000687G0210,
PH01000687G0760, PH01000688G0200, PH01000688G0230, PH01000690G0310, PH01000690G0740, PH01000691G0810, PH01000693G0330, PH01000693G0360, PH01000693G0620, PH01000695G0550, PH01000696G0080, PH01000696G0310, PH01000697G0530, PH01000697G0800, PH01000698G0140, PH01000699G0280, PH01000699G0390, PH01000699G0610, PH01000700G0120, PH01000700G0350, PH01000701G0250, PH01000701G0320, PH01000701G0560, PH01000701G0650, PH01000703G0500,
PH01000703G0630, PH01000704G0200, PH01000704G0450, PH01000705G0300, PH01000705G0320, PH01000705G0780, PH01000706G0380, PH01000706G0540, PH01000707G0390, PH01000708G0120, PH01000708G0590, PH01000708G0620, PH01000710G0790, PH01000711G0130, PH01000713G0320, PH01000713G0560, PH01000716G0020, PH01000717G0030, PH01000717G0260, PH01000717G0560, PH01000718G0180, PH01000718G0330, PH01000719G0620, PH01000720G0310, PH01000720G0530,
PH01000721G0500, PH01000721G0520, PH01000722G0190, PH01000722G0340, PH01000722G0520, PH01000724G0210, PH01000724G0630, PH01000725G0030, PH01000725G0050, PH01000725G0080, PH01000726G0350, PH01000726G0540, PH01000726G0840, PH01000727G0010, PH01000727G0680, PH01000728G0010, PH01000728G0150, PH01000728G0320, PH01000729G0220, PH01000729G0280, PH01000729G0350, PH01000729G0470, PH01000731G0060, PH01000732G0030, PH01000732G0110,
PH01000732G0650, PH01000732G0660, PH01000733G0030, PH01000733G0760, PH01000734G0320, PH01000734G0620, PH01000734G0710, PH01000735G0550, PH01000736G0260, PH01000736G0660, PH01000738G0520, PH01000739G0530, PH01000739G0600, PH01000740G0320, PH01000740G0600, PH01000741G0080, PH01000741G0210, PH01000743G0080, PH01000743G0490, PH01000743G0550, PH01000743G0660, PH01000743G0670, PH01000744G0380, PH01000744G0660, PH01000744G0670,
PH01000744G0730, PH01000745G0410, PH01000745G0550, PH01000746G0310, PH01000746G0370, PH01000746G0560, PH01000747G0500, PH01000748G0450, PH01000748G0700, PH01000749G0810, PH01000750G0720, PH01000751G0390, PH01000753G0020, PH01000753G0340, PH01000753G0690, PH01000754G0430, PH01000754G0440, PH01000754G0620, PH01000756G0290, PH01000756G0450, PH01000757G0430, PH01000757G0490, PH01000758G0350, PH01000758G0550, PH01000759G0160,
PH01000759G0680, PH01000764G0670, PH01000765G0110, PH01000765G0720, PH01000766G0020, PH01000766G0600, PH01000767G0130, PH01000767G0400, PH01000767G0790, PH01000769G0600, PH01000770G0160, PH01000770G0270, PH01000771G0260, PH01000771G0460, PH01000771G0500, PH01000772G0320, PH01000773G0140, PH01000773G0320, PH01000773G0420, PH01000773G0520, PH01000773G0580, PH01000774G0330, PH01000774G0650, PH01000775G0040, PH01000775G0130,
PH01000775G0260, PH01000776G0370, PH01000779G0280, PH01000779G0290, PH01000779G0720, PH01000780G0510, PH01000781G0490, PH01000781G0690, PH01000781G0710, PH01000781G0820, PH01000781G0880, PH01000782G0330, PH01000782G0550, PH01000782G0560, PH01000783G0270, PH01000783G0510, PH01000783G0750, PH01000784G0210, PH01000784G0510, PH01000786G0530, PH01000788G0030, PH01000788G0270, PH01000789G0020, PH01000789G0180, PH01000789G0200,
PH01000789G0320, PH01000789G0730, PH01000790G0120, PH01000790G0370, PH01000790G0620, PH01000791G0860, PH01000794G0030, PH01000794G0210, PH01000794G0540, PH01000794G0630, PH01000794G0680, PH01000795G0710, PH01000797G0240, PH01000797G0340, PH01000799G0100, PH01000799G0120, PH01000799G0330, PH01000801G0630, PH01000802G0080, PH01000802G0120, PH01000802G0150, PH01000802G0390, PH01000804G0020, PH01000804G0170, PH01000805G0480,
PH01000809G0020, PH01000809G0460, PH01000810G0130, PH01000810G0240, PH01000810G0400, PH01000810G0670, PH01000810G0780, PH01000810G0850, PH01000811G0070, PH01000811G0300, PH01000811G0600, PH01000811G0680, PH01000812G0140, PH01000812G0260, PH01000812G0410, PH01000812G0450, PH01000813G0170, PH01000813G0450, PH01000813G0530, PH01000814G0570, PH01000815G0170, PH01000815G0210, PH01000815G0230, PH01000815G0250, PH01000815G0340,
PH01000815G0650, PH01000816G0130, PH01000816G0180, PH01000816G0290, PH01000816G0520, PH01000816G0740, PH01000818G0140, PH01000818G0190, PH01000818G0250, PH01000818G0300, PH01000819G0010, PH01000819G0370, PH01000819G0640, PH01000820G0220, PH01000821G0260, PH01000822G0290, PH01000822G0470, PH01000822G0550, PH01000823G0650, PH01000824G0690, PH01000824G0700, PH01000825G0250, PH01000825G0580, PH01000826G0750, PH01000827G0330,
PH01000828G0220, PH01000829G0240, PH01000829G0360, PH01000829G0650, PH01000831G0110, PH01000832G0610, PH01000833G0540, PH01000834G0450, PH01000834G0790, PH01000835G0510, PH01000836G0520, PH01000836G0530, PH01000836G0540, PH01000836G0590, PH01000836G0720, PH01000837G0150, PH01000838G0090, PH01000839G0040, PH01000839G0280, PH01000840G0130, PH01000841G0060, PH01000841G0400, PH01000841G0690, PH01000842G0310, PH01000844G0440,
PH01000844G0450, PH01000845G0230, PH01000845G0440, PH01000845G0490, PH01000846G0160, PH01000846G0470, PH01000846G0730, PH01000847G0590, PH01000849G0460, PH01000850G0260, PH01000852G0760, PH01000853G0110, PH01000854G0620, PH01000855G0180, PH01000855G0230, PH01000855G0300, PH01000855G0460, PH01000856G0120, PH01000856G0720, PH01000857G0540, PH01000857G0610, PH01000859G0170, PH01000859G0540, PH01000860G0260, PH01000860G0470,
PH01000860G0570, PH01000862G0270, PH01000862G0600, PH01000866G0030, PH01000866G0400, PH01000867G0010, PH01000867G0590, PH01000868G0050, PH01000868G0460, PH01000868G0600, PH01000871G0120, PH01000871G0250, PH01000871G0570, PH01000872G0090, PH01000872G0590, PH01000873G0470, PH01000875G0030, PH01000875G0180, PH01000875G0690, PH01000877G0310, PH01000877G0360, PH01000879G0010, PH01000880G0130, PH01000881G0070, PH01000881G0350,
PH01000881G0370, PH01000883G0280, PH01000884G0200, PH01000885G0070, PH01000885G0080, PH01000885G0590, PH01000885G0620, PH01000886G0030, PH01000887G0040, PH01000887G0530, PH01000887G0690, PH01000889G0090, PH01000890G0070, PH01000890G0170, PH01000890G0360, PH01000890G0760, PH01000891G0110, PH01000891G0210, PH01000892G0080, PH01000892G0300, PH01000893G0590, PH01000893G0810, PH01000894G0340, PH01000894G0440, PH01000894G0770,
PH01000895G0100, PH01000895G0110, PH01000895G0410, PH01000895G0460, PH01000895G0570, PH01000895G0580, PH01000896G0290, PH01000897G0190, PH01000898G0190, PH01000898G0410, PH01000898G0600, PH01000898G0650, PH01000899G0110, PH01000899G0140, PH01000899G0270, PH01000899G0560, PH01000902G0330, PH01000903G0510, PH01000903G0520, PH01000904G0660, PH01000906G0020, PH01000906G0380, PH01000906G0590, PH01000909G0210, PH01000910G0320,
PH01000911G0360, PH01000912G0640, PH01000913G0440, PH01000914G0040, PH01000914G0330, PH01000915G0030, PH01000915G0190, PH01000915G0450, PH01000915G0480, PH01000915G0510, PH01000915G0570, PH01000915G0610, PH01000915G0770, PH01000916G0030, PH01000916G0430, PH01000917G0190, PH01000917G0370, PH01000918G0230, PH01000918G0400, PH01000918G0500, PH01000918G0760, PH01000920G0080, PH01000920G0420, PH01000921G0320, PH01000921G0340,
PH01000921G0350, PH01000921G0370, PH01000923G0230, PH01000925G0430, PH01000925G0530, PH01000926G0150, PH01000926G0380, PH01000927G0530, PH01000928G0230, PH01000928G0240, PH01000928G0560, PH01000930G0440, PH01000931G0470, PH01000931G0600, PH01000933G0250, PH01000934G0670, PH01000935G0040, PH01000936G0480, PH01000937G0050, PH01000937G0140, PH01000938G0140, PH01000938G0190, PH01000938G0330, PH01000939G0360, PH01000939G0370,
PH01000940G0480, PH01000942G0270, PH01000943G0090, PH01000943G0140, PH01000943G0170, PH01000943G0250, PH01000943G0260, PH01000943G0590, PH01000944G0100, PH01000946G0050, PH01000946G0220, PH01000947G0130, PH01000947G0270, PH01000949G0410, PH01000949G0540, PH01000949G0570, PH01000952G0380, PH01000952G0590, PH01000953G0180, PH01000953G0360, PH01000956G0430, PH01000957G0400, PH01000957G0600, PH01000958G0380, PH01000958G0490,
PH01000960G0040, PH01000960G0340, PH01000963G0320, PH01000964G0150, PH01000964G0160, PH01000965G0370, PH01000965G0470, PH01000966G0060, PH01000966G0270, PH01000966G0420, PH01000968G0140, PH01000968G0340, PH01000969G0310, PH01000969G0330, PH01000969G0340, PH01000969G0480, PH01000970G0090, PH01000970G0100, PH01000970G0370, PH01000970G0620, PH01000971G0240, PH01000972G0390, PH01000972G0490, PH01000973G0400, PH01000974G0190,
PH01000974G0220, PH01000974G0510, PH01000974G0600, PH01000975G0340, PH01000977G0660, PH01000978G0300, PH01000978G0400, PH01000978G0580, PH01000978G0590, PH01000980G0060, PH01000980G0220, PH01000980G0300, PH01000982G0590, PH01000985G0130, PH01000985G0360, PH01000985G0450, PH01000986G0070, PH01000986G0460, PH01000988G0370, PH01000990G0070, PH01000990G0300, PH01000990G0440, PH01000991G0110, PH01000991G0370, PH01000991G0530,
PH01000992G0190, PH01000994G0680, PH01000995G0080, PH01000995G0530, PH01000996G0330, PH01000997G0250, PH01000997G0500, PH01000999G0480, PH01000999G0490, PH01001000G0090, PH01001000G0110, PH01001001G0100, PH01001001G0190, PH01001001G0360, PH01001002G0150, PH01001003G0160, PH01001003G0370, PH01001004G0320, PH01001004G0410, PH01001005G0300, PH01001005G0670, PH01001006G0170, PH01001006G0260, PH01001006G0310, PH01001006G0380,
PH01001006G0410, PH01001006G0420, PH01001006G0450, PH01001007G0040, PH01001007G0250, PH01001008G0250, PH01001010G0020, PH01001010G0030, PH01001010G0080, PH01001011G0070, PH01001011G0480, PH01001013G0300, PH01001016G0020, PH01001016G0140, PH01001016G0670, PH01001018G0530, PH01001020G0120, PH01001020G0160, PH01001021G0380, PH01001025G0100, PH01001026G0300, PH01001026G0600, PH01001028G0080, PH01001028G0120, PH01001030G0220,
PH01001031G0270, PH01001031G0310, PH01001032G0100, PH01001033G0080, PH01001035G0360, PH01001035G0550, PH01001036G0420, PH01001036G0570, PH01001037G0060, PH01001037G0370, PH01001039G0170, PH01001041G0100, PH01001041G0230, PH01001043G0260, PH01001046G0270, PH01001046G0350, PH01001046G0430, PH01001046G0480, PH01001047G0120, PH01001048G0050, PH01001048G0540, PH01001050G0100, PH01001050G0490, PH01001051G0040, PH01001052G0220,
PH01001053G0050, PH01001053G0160, PH01001054G0400, PH01001055G0450, PH01001055G0530, PH01001056G0180, PH01001056G0700, PH01001057G0330, PH01001057G0380, PH01001057G0460, PH01001057G0610, PH01001058G0330, PH01001058G0510, PH01001058G0540, PH01001059G0590, PH01001060G0310, PH01001060G0550, PH01001063G0320, PH01001063G0380, PH01001064G0110, PH01001064G0600, PH01001064G0620, PH01001065G0060, PH01001065G0270, PH01001065G0460,
PH01001066G0390, PH01001067G0170, PH01001067G0330, PH01001068G0240, PH01001070G0010, PH01001070G0070, PH01001070G0640, PH01001072G0280, PH01001074G0340, PH01001074G0410, PH01001075G0120, PH01001075G0130, PH01001075G0590, PH01001077G0260, PH01001078G0250, PH01001078G0420, PH01001080G0390, PH01001080G0410, PH01001080G0510, PH01001083G0060, PH01001083G0400, PH01001083G0520, PH01001086G0140, PH01001087G0150, PH01001088G0460,
PH01001090G0180, PH01001090G0370, PH01001090G0620, PH01001092G0100, PH01001092G0270, PH01001092G0350, PH01001094G0220, PH01001096G0260, PH01001096G0520, PH01001099G0510, PH01001100G0250, PH01001101G0160, PH01001103G0520, PH01001104G0260, PH01001104G0540, PH01001107G0490, PH01001108G0310, PH01001108G0360, PH01001109G0290, PH01001109G0450, PH01001110G0200, PH01001110G0300, PH01001110G0330, PH01001110G0400, PH01001111G0270,
PH01001111G0310, PH01001112G0050, PH01001112G0360, PH01001113G0010, PH01001113G0050, PH01001113G0470, PH01001114G0100, PH01001114G0480, PH01001115G0410, PH01001115G0420, PH01001115G0450, PH01001115G0500, PH01001116G0500, PH01001116G0520, PH01001117G0090, PH01001117G0120, PH01001117G0180, PH01001117G0460, PH01001117G0580, PH01001119G0270, PH01001119G0330, PH01001119G0500, PH01001120G0450, PH01001120G0600, PH01001123G0500,
PH01001125G0410, PH01001126G0450, PH01001127G0020, PH01001129G0290, PH01001131G0150, PH01001134G0230, PH01001135G0080, PH01001135G0280, PH01001137G0460, PH01001138G0210, PH01001139G0290, PH01001140G0590, PH01001141G0260, PH01001142G0110, PH01001142G0170, PH01001142G0210, PH01001142G0340, PH01001143G0180, PH01001146G0100, PH01001146G0220, PH01001148G0260, PH01001149G0510, PH01001151G0370, PH01001152G0430, PH01001153G0210,
PH01001153G0580, PH01001153G0590, PH01001154G0260, PH01001154G0590, PH01001155G0090, PH01001155G0110, PH01001155G0170, PH01001155G0480, PH01001157G0270, PH01001158G0670, PH01001159G0530, PH01001160G0010, PH01001160G0380, PH01001161G0310, PH01001162G0160, PH01001162G0240, PH01001162G0250, PH01001163G0160, PH01001163G0190, PH01001163G0450, PH01001165G0440, PH01001166G0090, PH01001166G0210, PH01001166G0230, PH01001166G0570,
PH01001167G0360, PH01001168G0540, PH01001169G0670, PH01001170G0040, PH01001170G0170, PH01001170G0300, PH01001170G0460, PH01001172G0450, PH01001173G0060, PH01001173G0080, PH01001173G0100, PH01001173G0200, PH01001173G0410, PH01001174G0330, PH01001175G0320, PH01001176G0340, PH01001177G0680, PH01001178G0560, PH01001179G0030, PH01001180G0090, PH01001181G0020, PH01001181G0290, PH01001182G0490, PH01001183G0080, PH01001183G0420,
PH01001184G0040, PH01001184G0160, PH01001184G0380, PH01001184G0410, PH01001184G0450, PH01001184G0510, PH01001186G0080, PH01001187G0230, PH01001189G0320, PH01001191G0020, PH01001191G0150, PH01001191G0400, PH01001191G0580, PH01001193G0160, PH01001194G0040, PH01001195G0040, PH01001196G0170, PH01001196G0210, PH01001199G0360, PH01001201G0080, PH01001202G0120, PH01001202G0260, PH01001205G0160, PH01001205G0190, PH01001206G0320,
PH01001206G0420, PH01001206G0610, PH01001206G0640, PH01001207G0140, PH01001208G0410, PH01001208G0470, PH01001209G0550, PH01001210G0460, PH01001210G0500, PH01001210G0520, PH01001212G0370, PH01001213G0120, PH01001213G0370, PH01001214G0260, PH01001214G0390, PH01001214G0460, PH01001215G0210, PH01001215G0330, PH01001216G0110, PH01001217G0130, PH01001217G0370, PH01001218G0060, PH01001221G0080, PH01001221G0570, PH01001222G0110,
PH01001222G0140, PH01001222G0200, PH01001222G0340, PH01001222G0560, PH01001224G0510, PH01001224G0600, PH01001225G0490, PH01001226G0560, PH01001228G0110, PH01001228G0390, PH01001229G0460, PH01001229G0470, PH01001230G0110, PH01001230G0260, PH01001230G0380, PH01001231G0520, PH01001232G0560, PH01001233G0100, PH01001233G0110, PH01001233G0230, PH01001233G0350, PH01001233G0460, PH01001234G0480, PH01001235G0110, PH01001235G0120,
PH01001235G0180, PH01001235G0240, PH01001235G0510, PH01001236G0480, PH01001238G0150, PH01001239G0360, PH01001239G0580, PH01001239G0590, PH01001239G0640, PH01001244G0450, PH01001246G0330, PH01001250G0480, PH01001251G0210, PH01001251G0240, PH01001253G0420, PH01001255G0210, PH01001256G0230, PH01001258G0160, PH01001261G0140, PH01001262G0330, PH01001264G0320, PH01001266G0090, PH01001266G0430, PH01001267G0380, PH01001268G0250,
PH01001268G0520, PH01001269G0160, PH01001269G0190, PH01001269G0430, PH01001270G0140, PH01001270G0420, PH01001271G0050, PH01001273G0010, PH01001273G0090, PH01001274G0130, PH01001274G0260, PH01001274G0330, PH01001274G0360, PH01001274G0540, PH01001275G0330, PH01001275G0430, PH01001278G0230, PH01001279G0150, PH01001280G0510, PH01001281G0400, PH01001283G0270, PH01001286G0160, PH01001287G0150, PH01001291G0040, PH01001291G0390,
PH01001292G0230, PH01001295G0060, PH01001295G0450, PH01001295G0520, PH01001297G0270, PH01001297G0530, PH01001298G0150, PH01001298G0180, PH01001298G0380, PH01001298G0620, PH01001300G0350, PH01001300G0510, PH01001300G0540, PH01001302G0370, PH01001303G0370, PH01001305G0030, PH01001305G0100, PH01001305G0130, PH01001306G0130, PH01001306G0160, PH01001307G0310, PH01001308G0140, PH01001308G0330, PH01001309G0120, PH01001309G0230,
PH01001310G0380, PH01001311G0460, PH01001311G0510, PH01001314G0550, PH01001316G0020, PH01001317G0220, PH01001318G0180, PH01001319G0320, PH01001321G0350, PH01001321G0360, PH01001322G0240, PH01001326G0210, PH01001326G0410, PH01001326G0530, PH01001327G0090, PH01001328G0600, PH01001329G0090, PH01001331G0120, PH01001331G0210, PH01001333G0190, PH01001333G0220, PH01001333G0360, PH01001338G0010, PH01001339G0170, PH01001339G0500,
PH01001340G0360, PH01001340G0500, PH01001341G0150, PH01001342G0490, PH01001343G0220, PH01001344G0180, PH01001348G0340, PH01001348G0480, PH01001350G0200, PH01001351G0140, PH01001351G0420, PH01001354G0290, PH01001355G0130, PH01001359G0120, PH01001359G0150, PH01001359G0160, PH01001360G0130, PH01001360G0270, PH01001363G0270, PH01001363G0400, PH01001363G0470, PH01001364G0380, PH01001364G0450, PH01001365G0210, PH01001365G0510,
PH01001366G0490, PH01001367G0130, PH01001367G0260, PH01001369G0290, PH01001370G0090, PH01001371G0320, PH01001374G0490, PH01001375G0450, PH01001376G0250, PH01001377G0320, PH01001379G0410, PH01001382G0180, PH01001385G0120, PH01001385G0420, PH01001385G0460, PH01001389G0560, PH01001390G0260, PH01001391G0160, PH01001391G0430, PH01001391G0440, PH01001392G0010, PH01001392G0200, PH01001393G0410, PH01001394G0330, PH01001396G0290,
PH01001397G0020, PH01001397G0220, PH01001398G0270, PH01001398G0360, PH01001400G0040, PH01001401G0270, PH01001405G0090, PH01001405G0230, PH01001406G0160, PH01001406G0170, PH01001406G0410, PH01001406G0500, PH01001407G0460, PH01001407G0470, PH01001409G0080, PH01001409G0100, PH01001410G0460, PH01001411G0080, PH01001411G0200, PH01001411G0320, PH01001413G0470, PH01001415G0110, PH01001416G0180, PH01001416G0200, PH01001417G0480,
PH01001418G0300, PH01001418G0330, PH01001418G0380, PH01001425G0020, PH01001428G0040, PH01001428G0090, PH01001429G0150, PH01001429G0390, PH01001430G0300, PH01001431G0330, PH01001432G0380, PH01001437G0370, PH01001439G0120, PH01001439G0140, PH01001439G0210, PH01001440G0080, PH01001441G0480, PH01001443G0490, PH01001445G0110, PH01001446G0150, PH01001446G0210, PH01001446G0540, PH01001447G0230, PH01001447G0260, PH01001449G0350,
PH01001453G0080, PH01001453G0450, PH01001457G0080, PH01001458G0010, PH01001459G0230, PH01001461G0130, PH01001461G0470, PH01001461G0510, PH01001462G0210, PH01001462G0220, PH01001463G0020, PH01001463G0090, PH01001467G0360, PH01001469G0480, PH01001470G0060, PH01001470G0180, PH01001470G0190, PH01001472G0280, PH01001473G0140, PH01001474G0270, PH01001474G0380, PH01001477G0090, PH01001478G0020, PH01001478G0220, PH01001478G0300,
PH01001478G0330, PH01001478G0490, PH01001480G0090, PH01001481G0030, PH01001481G0410, PH01001482G0420, PH01001483G0130, PH01001484G0280, PH01001485G0310, PH01001487G0250, PH01001487G0280, PH01001487G0290, PH01001487G0350, PH01001487G0410, PH01001487G0440, PH01001488G0310, PH01001488G0320, PH01001489G0300, PH01001489G0370, PH01001490G0250, PH01001490G0470, PH01001491G0060, PH01001494G0060, PH01001494G0320, PH01001495G0300,
PH01001496G0470, PH01001497G0450, PH01001498G0080, PH01001498G0120, PH01001501G0370, PH01001505G0430, PH01001507G0410, PH01001509G0200, PH01001511G0410, PH01001513G0020, PH01001513G0120, PH01001513G0210, PH01001513G0230, PH01001515G0320, PH01001516G0170, PH01001516G0400, PH01001521G0430, PH01001522G0190, PH01001523G0110, PH01001524G0230, PH01001525G0110, PH01001526G0430, PH01001527G0240, PH01001528G0270, PH01001530G0230,
PH01001531G0200, PH01001532G0200, PH01001532G0380, PH01001533G0120, PH01001533G0300, PH01001535G0080, PH01001537G0040, PH01001537G0050, PH01001537G0160, PH01001537G0250, PH01001537G0340, PH01001537G0400, PH01001538G0090, PH01001538G0330, PH01001538G0490, PH01001539G0260, PH01001540G0190, PH01001540G0230, PH01001543G0290, PH01001544G0040, PH01001544G0190, PH01001544G0200, PH01001545G0250, PH01001546G0080, PH01001546G0250,
PH01001546G0320, PH01001547G0360, PH01001549G0080, PH01001552G0080, PH01001552G0170, PH01001553G0030, PH01001554G0110, PH01001554G0200, PH01001554G0310, PH01001556G0050, PH01001556G0330, PH01001556G0450, PH01001557G0370, PH01001558G0300, PH01001561G0390, PH01001562G0090, PH01001562G0110, PH01001563G0290, PH01001568G0040, PH01001570G0270, PH01001571G0050, PH01001572G0300, PH01001573G0200, PH01001575G0120, PH01001575G0290,
PH01001575G0320, PH01001577G0100, PH01001577G0380, PH01001577G0390, PH01001577G0460, PH01001578G0280, PH01001578G0450, PH01001579G0330, PH01001579G0460, PH01001580G0170, PH01001580G0430, PH01001580G0440, PH01001582G0380, PH01001584G0150, PH01001586G0270, PH01001588G0450, PH01001592G0080, PH01001592G0130, PH01001592G0190, PH01001592G0470, PH01001593G0400, PH01001596G0160, PH01001597G0120, PH01001599G0330, PH01001600G0390,
PH01001601G0380, PH01001601G0390, PH01001603G0130, PH01001604G0360, PH01001604G0380, PH01001605G0030, PH01001605G0150, PH01001607G0110, PH01001607G0170, PH01001608G0180, PH01001608G0220, PH01001609G0120, PH01001609G0130, PH01001610G0110, PH01001610G0500, PH01001612G0170, PH01001612G0430, PH01001614G0080, PH01001615G0350, PH01001617G0220, PH01001618G0220, PH01001618G0280, PH01001618G0390, PH01001619G0070, PH01001619G0310

Regulon: PH01000220G0710 targets
